Organism: Massilia yuzhufengensis. Proteins placed by automatic annotation (unreviewed entries).

Sub-pathway: CO(2) and NH(3) from urea (urease route)
Step 1 of 1: urease (EC 3.5.1.5). Genes: ureA (SAMN05216204_12932, A0A1I1TJX1), ureC (SAMN05216204_12935, A0A1I1TJY4), ureB (SAMN05216204_12934, A0A1I1TNX1)
  urea + 2 H2O + H(+) = hydrogencarbonate + 2 NH4(+) [RHEA:20557]

Pathway: urea degradation (nitrogen metabolism) in Massilia yuzhufengensis.
